Organism: Pseudohaemophilus paraphrohaemolyticus. Proteins placed by automatic annotation (unreviewed entries).

Sub-pathway: CoA from (R)-pantothenate
Step 1 of 5: pantothenate kinase (EC 2.7.1.33). Genes: coaA (DPV92_09100, A0A369ZR27)
  (R)-pantothenate + ATP = (R)-4'-phosphopantothenate + ADP + H(+) [RHEA:16373]
Step 3 of 5: phosphopantothenoylcysteine decarboxylase (EC 4.1.1.36); phosphopantothenate--cysteine ligase (CTP) (EC 6.3.2.5). Genes: coaBC (DPV92_04805, A0A369ZPH7)
  N-[(R)-4-phosphopantothenoyl]-L-cysteine + H(+) = (R)-4'-phosphopantetheine + CO2 [RHEA:16793]
  (R)-4'-phosphopantothenate + L-cysteine + CTP = N-[(R)-4-phosphopantothenoyl]-L-cysteine + CMP + diphosphate + H(+) [RHEA:19397]
Step 4 of 5: pantetheine-phosphate adenylyltransferase (EC 2.7.7.3). Genes: coaD (DPV92_03435, A0A369ZSU4)
  (R)-4'-phosphopantetheine + ATP + H(+) = 3'-dephospho-CoA + diphosphate [RHEA:19801]
Step 5 of 5: dephospho-CoA kinase (EC 2.7.1.24). Genes: coaE (DPV92_07455, A0A369ZMA1)
  3'-dephospho-CoA + ATP = ADP + CoA + H(+) [RHEA:18245]

Pathway: coenzyme A biosynthesis (cofactor biosynthesis) in Pseudohaemophilus paraphrohaemolyticus.
